A KEGG organism pathway
Organism: Macrosteles quadrilineatus (aster leafhopper) (Eukaryotes > Animals > Insects > other Insecta)
Genes are placed on KEGG's reference pathway by orthology. The organism may not use every step.

[Genes]
  RpII140 (128988687): DNA-directed RNA polymerase II subunit RPB2 [K03010; EC 2.7.7.6]
  128989847: DNA-directed RNA polymerase II subunit RPB1-like [K03006; EC 2.7.7.6]
  128990842: DNA-directed RNA polymerase II subunit RPB1-like [K03006; EC 2.7.7.6]
  128983341: DNA-directed RNA polymerase II subunit RPB11 [K03008]
  128983342: DNA-directed RNA polymerase II subunit RPB11 [K03008]
  Polr2D (128992658): DNA-directed RNA polymerase II subunit Rpb4 [K03012]
  128992642: DNA-directed RNA polymerase II subunit RPB7 [K03015]
  128992723: DNA-directed RNA polymerase II subunit RPB7 [K03015]
  RpII15 (128992617): DNA-directed RNA polymerase II subunit RPB9 [K03017]
  Polr2M (128992385): DNA-directed RNA polymerase II subunit GRINL1A [K21987]
  128983939: DNA-directed RNA polymerase III subunit RPC2-like [K03021; EC 2.7.7.6]
  128985638: DNA-directed RNA polymerase III subunit RPC2-like [K03021; EC 2.7.7.6]
  Polr3A (128985840): DNA-directed RNA polymerase III subunit RPC1 [K03018; EC 2.7.7.6]
  128990090: probable DNA-directed RNA polymerases I and III subunit RPAC2 [K03020]
  128990720: probable DNA-directed RNA polymerases I and III subunit RPAC2 [K03020]
  129005136: probable DNA-directed RNA polymerases I and III subunit RPAC2 [K03020]
  128985569: DNA-directed RNA polymerases I and III subunit RPAC1-like isoform X1 [K03027]
  Polr3C (128988044): DNA-directed RNA polymerase III subunit RPC3 [K03023]
  128986594: DNA-directed RNA polymerase III subunit RPC4-like isoform X1 [K03026]
  128987613: DNA-directed RNA polymerase III subunit RPC4-like isoform X1 [K03026]
  128998815: DNA-directed RNA polymerase III subunit RPC5-like [K14721]
  128999229: DNA-directed RNA polymerase III subunit RPC5-like [K14721]
  Polr3F (128985913): DNA-directed RNA polymerase III subunit RPC6 isoform X1 [K03025]
  Polr3G (128992189): DNA-directed RNA polymerase III subunit RPC7 [K03024]
  129003201: DNA-directed RNA polymerase III subunit RPC8-like [K03022]
  129005563: DNA-directed RNA polymerase III subunit RPC8-like [K03022]
  128991719: uncharacterized protein LOC128991719 [K25304]
  Polr3K (128991911): DNA-directed RNA polymerase III subunit RPC10 [K03019]
  RpI135 (128988397): DNA-directed RNA polymerase I subunit RPA2 [K03002; EC 2.7.7.6]
  RpI1 (129002111): DNA-directed RNA polymerase I subunit RPA1 [K02999; EC 2.7.7.6]
  129001383: DNA-directed RNA polymerase I subunit RPA12-like [K03000]
  129001600: DNA-directed RNA polymerase I subunit RPA12-like [K03000]
  Polr1F (128994847): DNA-directed RNA polymerase I subunit RPA43 [K03004]
  129005598: DNA-directed RNA polymerase I subunit RPA49-like isoform X1 [K03005]
  Rpb5 (128996937): DNA-directed RNA polymerases I, II, and III subunit RPABC1 isoform X1 [K03013]
  128982136: DNA-directed RNA polymerases I, II, and III subunit RPABC2-like [K03014]
  128986879: DNA-directed RNA polymerases I, II, and III subunit RPABC2-like [K03014]
  Rpb8 (128986349): DNA-directed RNA polymerases I, II, and III subunit RPABC3 isoform X1 [K03016]
  Rpb12 (128988624): uncharacterized protein LOC128988624 isoform X1 [K03009]
  128995196: DNA-directed RNA polymerases I, II, and III subunit RPABC5 [K03007]
  128998362: DNA-directed RNA polymerases I, II, and III subunit RPABC5 [K03007]

This pathway is RNA polymerase - Macrosteles quadrilineatus (aster leafhopper).
KEGG pathway mqu03020
Class: Genetic Information Processing > Transcription
